MapMan bin: Lipid metabolism > sphingolipid biosynthesis > serine C-palmitoyltransferase regulator (ORM)
Species: Avicennia marina
Database: MapMan bin assignment (PLAZA 5.0)
Identifier: 5.4.2
Parent bin: Lipid metabolism > sphingolipid biosynthesis

Genes assigned to this bin (3):
- MSTRG.12190
- MSTRG.17359
- MSTRG.24862
